Organism: Nonomuraea fuscirosea. Proteins placed by automatic annotation (unreviewed entries).

Sub-pathway: FMN from riboflavin (ATP route)
Step 1 of 1: riboflavin kinase (EC 2.7.1.26); FAD synthase (EC 2.7.7.2). Genes: B0I32_102170 (A0A2T0N8L2)
  riboflavin + ATP = FMN + ADP + H(+) [RHEA:14357]
  FMN + ATP + H(+) = FAD + diphosphate [RHEA:17237]

Pathway: FMN biosynthesis (cofactor biosynthesis) in Nonomuraea fuscirosea.
